MapMan bin: Protein modification > phosphorylation > TKL protein kinase superfamily > RLCK-VII receptor-like protein kinase families > receptor-like protein kinase (RLCK-VIIa)
Species: Musa acuminata
Database: MapMan bin assignment (PLAZA 5.0)
Identifier: 18.4.1.37.1
Parent bin: Protein modification > phosphorylation > TKL protein kinase superfamily > RLCK-VII receptor-like protein kinase families

Genes assigned to this bin (86):
Ma05_g28850, Ma03_g12350, Ma10_g01090, Ma05_g31680, Ma01_g20510, Ma10_g01260, Ma11_g16300, Ma10_g22630, Ma06_g23610, Ma04_g22560, Ma09_g24440, Ma02_g06140, Ma06_g16770, Ma06_g12100, Ma04_g19420, Ma09_g01190, Ma07_g28860, Ma06_g05980, Ma02_g13230, Ma08_g23340, Ma07_g21200, Ma03_g15260, Ma10_g31020, Ma08_g03610, Ma03_g15470,
Ma07_g23310, Ma11_g22680, Ma08_g22670, Ma05_g14100, Ma07_g11210, Ma05_g26930, Ma10_g13490, Ma04_g28280, Ma03_g20600, Ma03_g27710, Ma07_g02310, Ma08_g01990, Ma10_g05570, Ma10_g05460, Ma05_g20090, Ma06_g22230, Ma09_g29810, Ma04_g04940, Ma01_g22750, Ma10_g02080, Ma06_g17040, Ma11_g01280, Ma05_g27280, Ma10_g12910, Ma09_g24710,
Ma03_g24410, Ma06_g17120, Ma02_g08790, Ma04_g32040, Ma09_g25440, Ma08_g02540, Ma09_g20260, Ma03_g28090, Ma10_g13350, Ma10_g29190, Ma01_g11880, Ma03_g08810, Ma02_g18100, Ma04_g09590, Ma04_g11770, Ma01_g11280, Ma06_g00970, Ma09_g16410, Ma03_g15880, Ma01_g14970, Ma02_g19610, Ma02_g09370, Ma07_g05030, Ma05_g09440, Ma10_g18850,
Ma04_g36800, Ma03_g28800, Ma08_g27450, Ma04_g27330, Ma03_g02000, Ma08_g21630, Ma06_g10130, Ma08_g00190, Ma11_g01290, Ma07_g16830, Ma08_g34650
